Lipoprotein biosynthesis (N-acyl transfer) in Lacipirellula parvula

Class: Protein modification. Proteins placed by automatic annotation (unreviewed entries).

Member: apolipoprotein N-acyltransferase (EC 2.3.1.269). Genes: lnt (PLANPX_0126, A0A5K7X1J0)
  N-terminal S-1,2-diacyl-sn-glyceryl-L-cysteinyl-[lipoprotein] + a glycerophospholipid = N-acyl-S-1,2-diacyl-sn-glyceryl-L-cysteinyl-[lipoprotein] + a 2-acyl-sn-glycero-3-phospholipid + H(+) [RHEA:48228]
